One subsystem of EMBL GEMs Buchnera aphidicola Schlechtendalia chinensis SC, a genome-scale metabolic model of Buchnera aphidicola Schlechtendalia chinensis SC: 6 reactions and 1 gene.
The model file names no subsystems; reactions are grouped by the subsystem or pathway that their identifiers have in BiGG, VMH, KEGG or MetaCyc, so a group may be only a fragment of its pathway.

1. Cystathionine g lyase, EC 4.4.1.1
   L-Cystathionine + H2O -> 2-Oxobutanoate + L-Cysteine + Ammonium  (cytosol)

2. Cystathionine b-lyase, EC 4.4.1.8
   L-Cystathionine + H2O -> L-Homocysteine + Ammonium + Pyruvate  (cytosol)

3. Methionine synthase, EC 2.1.1.13
   5-Methyltetrahydrofolate + L-Homocysteine -> H+ + L-Methionine + 5,6,7,8-Tetrahydrofolate  (cytosol)
   Genes: WP_075473763.1

4. Methionine adenosyltransferase, EC 2.5.1.6
   ATP + H2O + L-Methionine -> S-Adenosyl-L-methionine + Phosphate + Diphosphate  (cytosol)

5. Cytosine 5 methyltransferase, EC 2.1.1.37
   S-Adenosyl-L-methionine + Cytosine <-> S-Adenosyl-L-homocysteine + H+ + 5-Methylcytosine  (cytosol)

6. METS, EC 2.1.1.13
   5-Methyltetrahydrofolate + L-Homocysteine -> L-Methionine + 5,6,7,8-Tetrahydrofolate  (cytosol)
   Genes: WP_075473763.1

Subsystem: Methionine Metabolism